Serotonin biosynthesis in Galemys pyrenaicus

Class: Aromatic compound metabolism. Proteins placed by automatic annotation (unreviewed entries).

Sub-pathway: serotonin from L-tryptophan
Step 1 of 2: tryptophan 5-monooxygenase (EC 1.14.16.4). Genes: J0S82_009557 (A0A8J6ANB5)
  (6R)-L-erythro-5,6,7,8-tetrahydrobiopterin + L-tryptophan + O2 = 5-hydroxy-L-tryptophan + (4aS,6R)-4a-hydroxy-L-erythro-5,6,7,8-tetrahydrobiopterin [RHEA:16709]
